Pathway: Other types of O-glycan biosynthesis - Humibacter sp. BT305
KEGG pathway hum00514
Organism: Humibacter sp. BT305 (Prokaryotes > Bacteria > Actinomycetota > Humibacter)
The steps and any description are KEGG's general ones. This genome's genes are matched to them by orthology.
Class: Metabolism > Glycan biosynthesis and metabolism

[Reactions]
* Dolichyl phosphate D-mannose + [Protein]-L-serine <=> Dolichyl phosphate + G13027 (R07620, EC 2.4.1.109). Catalysed by dolichyl-phosphate-mannose-protein mannosyltransferase: DVJ78_14970.
